Pathway: Pathways in cancer - Rhinolophus hipposideros (lesser horseshoe bat)
KEGG pathway rhii05200
Organism: Rhinolophus hipposideros (lesser horseshoe bat) (Eukaryotes > Animals > Mammals > Chiroptera)
The steps and any description are KEGG's general ones. This genome's genes are matched to them by orthology.
Only part of this genome's gene assignments is listed here.
Class: Human Diseases > Cancer: overview

Interactions and regulation (reference wiring, genes placed by orthology):
* Testosterone activates AR.
* Dihydrotestosterone activates AR.
* The complex of AR + HSP90B1 activates AR.
* Progesterone/Flutamide/Estradiol-17beta activates AR.
* Cholesterol binds SHH.
* SHH inhibits PTCH1.
* PTCH1 inhibits SMO.
* SMO activates SUFU.
* SUFU has lost its interaction with GLI1/GLI2/GLI3.
* GLI1/GLI2/GLI3 induces expression of BMP2/BMP4, GLI1, WNT1 group (WNT1, WNT2B, WNT2, WNT4, WNT5B, WNT5A, WNT10A, WNT10B, WNT11, WNT16), HHIP and PTCH1/PTCH2.
* JAG1 activates NOTCH1/NOTCH2/NOTCH4.
* NOTCH1/NOTCH2/NOTCH4 induces expression of HES1, HEY2/HEYL/HEY1 and FLT4.
* DLL3/DLL1/DLL4 activates NOTCH1/NOTCH2/NOTCH4.
* The complex of ELOB + ELOC + VHL + RBX1 has lost its interaction with HIF1A.
* HIF1A induces expression of SLC2A1, VEGFB group (VEGFB, PGF, VEGFD, VEGFC) and TGFB1/TGFB2/TGFB3.
* HIF1A binds ARNT and CREBBP/EP300.
* FASLG activates FAS.
* FAS activates FADD.
* FADD activates CASP8.
* CASP8 activates BID.
* BID acts indirectly on CYCS/LOC308491700/LOC308507958.
* CYCS/LOC308491700/LOC308507958 activates CASP9.
* CYCS/LOC308491700/LOC308507958 binds APAF1.
* CASP9 activates CASP3/CASP7/LOC308497428.
* CASP9 has lost its interaction with CASP3/LOC308497428.
* KIF7 binds SUFU.
* NFE2L2 induces expression of TXNRD2/TXNRD1/TXNRD3.
* BCL2L1 inhibits BAX and BAK1.
* BAK1 activates CYCS/LOC308491700/LOC308507958.
* BAX activates CYCS/LOC308491700/LOC308507958.
* PMAIP1 inhibits BCL2.
* BCL2 inhibits BAX.
* BAD inhibits BCL2.
* BBC3 inhibits BCL2.
* WNT1 group activates FZD7 group (FZD7, FZD1, FZD2, FZD3, FZD4, FZD8, FZD5, FZD6, FZD10, FZD9).
* FZD7 group activates DVL3/DVL2/DVL1.
* DVL3/DVL2/DVL1 inhibits GSK3B.
* GSK3B has lost its interaction with CTNNB1.
* CTNNB1 activates TCF7.
* TCF7 induces expression of MYC and CCND1.
* F2 activates F2RL3 group (F2RL3, LPAR1, LPAR2, LPAR4, LPAR5, LPAR6, AGTR1).
* FRAT2 binds DVL3/DVL2/DVL1.
* RUNX1 activates the complex of CTBP1/CTBP2 + HDAC2/HDAC1/LOC308492267.
* Prostaglandin E2 activates PTGER1/PTGER2.
* 1-Acyl-sn-glycerol 3-phosphate activates F2RL3 group.
* MDM2/LOC308487148 inhibits TP53.
* TP53 has lost its interaction with GADD45G/GADD45B, BAK1 and BAX.
* LAMA2 group (LAMA2, LAMA1, LAMA5, LAMA3, LAMA4, LAMB1, LAMB2, LAMB3, LAMB4, LAMC1, LAMC2, LAMC3, FN1, LOC308507456) activates the complex of ITGB1 + ITGA2 group (ITGA2, ITGA2B, ITGA3, ITGA6, ITGAV).
* F2 activates BDKRB2/EDNRA.
* BDKRB2/EDNRA activates GNA11/LOC308504853.
* GNA11/LOC308504853 activates PLCB4 group (PLCB4, PLCB1, PLCB2, PLCB3).
* PLCB4 group activates D-myo-Inositol 1,4,5-trisphosphate, Diacylglycerol and Calcium cation.
* Calcium cation activates RASGRP2/RASGRP4.
* RASGRP2/RASGRP4 activates NRAS.
* NRAS activates ARAF/RAF1, PIK3CA group (PIK3CA, PIK3CD, PIK3CB, PIK3R1, PIK3R2, LOC308500685), RASSF1 and RALGDS.
* PIK3CA group activates Phosphatidylinositol-3,4,5-trisphosphate.
* Phosphatidylinositol-3,4,5-trisphosphate activates AKT2/AKT3/AKT1.
* AKT2/AKT3/AKT1 inhibits GSK3B, CASP9, BAD, FOXO1 and CDKN1B by phosphorylation.
* AKT2/AKT3/AKT1 activates CHUK/IKBKB/IKBKG, MTOR and MDM2/LOC308487148 by phosphorylation.
* CHUK/IKBKB/IKBKG phosphorylates NFKBIA.
* NFKBIA dissociates from NFKB1/NFKB2/RELA.
* NFKB1/NFKB2/RELA induces expression of PTGS2, NOS2, BCL2, BIRC2/BIRC3/XIAP, BCL2L1, TRAF1 group (TRAF1, TRAF2, TRAF3, TRAF5) and CCND1.
* MTOR activates RPS6KB1/RPS6KB2 by phosphorylation.
* BAD inhibits BCL2L1.
* ARAF/RAF1 activates MAP2K2 by phosphorylation.
* MAP2K2 activates MAPK1/MAPK3 by phosphorylation.
* MAPK1/MAPK3 activates FOS and MYC by phosphorylation.
* MYC induces expression of VEGFB group, LOC308498083, MMP2/LOC308503229, CCND1 and CDK4.
* FOS induces expression of VEGFB group, LOC308498083, MMP2/LOC308503229, CCND1 and CDK4.
* RASSF1 has lost its interaction with CCND1.
* RALGDS activates RALA/RALB and RAC2.
* RAC2 acts indirectly on MAPK9/MAPK10/MAPK8.
* RALA/RALB activates PLD2/PLD1.
* PLD2/PLD1 activates Phosphatidate.
* Diacylglycerol activates PRKCA/PRKCB/PRKCG and RASGRP2/RASGRP4.
* ABL1 activates STAT5B/LOC308488956 and GRB2.
* ABL1 activates CRK/CRKL/LOC308505122 by phosphorylation.
* CRK/CRKL/LOC308505122 activates PIK3CA group.
* STAT5B/LOC308488956 induces expression of BCL2L1.
* GRB2 activates SOS2/SOS1.
* SOS2/SOS1 activates NRAS.
* PTEN has lost its interaction with Phosphatidylinositol-3,4,5-trisphosphate.
* NKX3-1 has lost its interaction with AKT2/AKT3/AKT1.
* The complex of CCND1/CCND3 + CDK4/CDK6 phosphorylates RB1.
* RB1 dissociates from E2F2.
* The complex of MYC + MAX inhibits ZBTB17.
* IL2 group (IL2, IL5, IL6, IL7, IL12A, IL12B, IL13, IL15, EPO, IFNG, LOC308505091, LOC308505181) activates IL2RA group (IL2RA, IL2RB, IL4R, IL5RA, IL6R, IL6ST, IL12RB1, IL12RB2, IL13RA1, IL15RA, IL23R, EPOR, IFNAR2, IFNGR1, IFNGR2, LOC308501803, LOC308502035).
* IL2RA group activates JAK1/JAK2.
* JAK1/JAK2 activates STAT3, STAT1, STAT5B/LOC308488956 and STAT4/STAT6 by phosphorylation.
* STAT3 induces expression of VEGFB group.
* STAT1 induces expression of VEGFB group.
* SKP1 group (SKP1, CUL1, RBX1, LOC308498772, LOC308503947) inhibits CDKN1B.
* CDKN1B inhibits the complex of CDK2 + CCNE1/CCNE2.
* The complex of CDK2 + CCNE1/CCNE2 phosphorylates RB1.
* IGF1/IGF2 activates IGF1R.
* IGF1R activates PLCG1/PLCG2, GRB2 and PIK3CA group.
* PLCG1/PLCG2 activates Diacylglycerol and Calcium cation.
* PRKCA/PRKCB/PRKCG activates ARAF/RAF1 and ELK1.
* PRKCA/PRKCB/PRKCG acts indirectly on NRAS.
* Calcium cation activates PRKCA/PRKCB/PRKCG and CALM3 group (CALM3, CALM1, CALML4, CALML6, CALM2, LOC308488488, LOC308494843, LOC308497357, LOC308501159).
* CALM3 group activates CAMK2A group (CAMK2A, CAMK2G, CAMK2D, CAMK2B).
* CAMK2A group indirectly activates NRAS.
* FLT3LG activates FLT3.
* FLT3 activates PIK3CA group and GRB2.
* EGFR activates PIK3CA group, JAK1/JAK2 and PLCG1/PLCG2.
* PDGFRA/PDGFRB activates PLCG1/PLCG2, GRB2 and PIK3CA group.
* HGF activates MET.
* MET activates GRB2.
* FGF1 group (FGF1, FGF18, FGF16, FGF9, FGF20, FGF5, FGF7, FGF10, FGF6, FGF3, FGF4, FGF8, FGF17, FGF22, FGF23) activates FGFR1 group (FGFR1, FGFR2, FGFR3, FGFR4).
* FGFR1 group activates GRB2.
* NTRK1 group (NTRK1, TPM3, TFG, LOC308494731) acts indirectly on NRAS.
* RET/NCOA4 acts indirectly on NRAS.
* RASSF1 has lost its interaction with NRAS.
* DAPK2/DAPK1/DAPK3 has lost its interaction with MAPK1/MAPK3.
* PAX8/PPARG binds RXRA/RXRG.
* Estradiol-17beta binds the complex of NCOA1/NCOA3 + FOS + ESR1.
* The complex of NCOA1/NCOA3 + FOS + ESR1 induces expression of CCND1, MYC and PPARD.
* RUNX1 inhibits CEBPA.
* RUNX1 has lost its interaction with CSF1R.
* CEBPA has lost its interaction with CSF3R, IL6, E2F2 and MYC.
* Retinoate/9-cis-Retinoic acid has lost its interaction with RXRA/RXRG.
* Estradiol-17beta binds ESR1.

Genes:
* WNT2B (308487110): wingless-type MMTV integration site family, member 2 [K00182]
* WNT2 (308492935): wingless-type MMTV integration site family, member 2 [K00182]
* WNT4 (308500509): wingless-type MMTV integration site family, member 4 [K00408]
* WNT5B (308502185): wingless-type MMTV integration site family, member 5 [K00444]
* WNT5A (308507226): wingless-type MMTV integration site family, member 5 [K00444]
* PIK3CA (308489018): phosphatidylinositol-4,5-bisphosphate 3-kinase catalytic subunit alpha/beta/delta [K00922; EC 2.7.1.153]
* PIK3CD (308501275): phosphatidylinositol-4,5-bisphosphate 3-kinase catalytic subunit alpha/beta/delta [K00922; EC 2.7.1.153]
* PIK3CB (308507213): phosphatidylinositol-4,5-bisphosphate 3-kinase catalytic subunit alpha/beta/delta [K00922; EC 2.7.1.153]
* PTEN (308508443): phosphatidylinositol-3,4,5-trisphosphate 3-phosphatase and dual-specificity protein phosphatase PTEN [K01110; EC 3.1.3.16, 3.1.3.48, 3.1.3.67]
* PLD2 (308488179): phospholipase D1/2 [K01115; EC 3.1.4.4]
* PLD1 (308507597): phospholipase D1/2 [K01115; EC 3.1.4.4]
* PLCG1 (308490903): phosphatidylinositol phospholipase C, gamma-1 [K01116; EC 3.1.4.11]
* F2 (308504203): coagulation factor II (thrombin) [K01313; EC 3.4.21.5]
* WNT10A (308499039): wingless-type MMTV integration site family, member 10 [K01357]
* WNT10B (308502735): wingless-type MMTV integration site family, member 10 [K01357]
* WNT11 (308503908): wingless-type MMTV integration site family, member 11 [K01384]
* LOC308503229 (308503229): matrix metalloproteinase-1 (interstitial collagenase) [K01388; EC 3.4.24.7]
* MMP2 (308489379): matrix metalloproteinase-2 (gelatinase A) [K01398; EC 3.4.24.24]
* WNT16 (308492993): wingless-type MMTV integration site family, member 16 [K01558]
* FH (308493397): fumarate hydratase, class II [K01679; EC 4.2.1.2]
* APAF1 (308501629): apoptotic protease-activating factor [K02084]
* LOC308495658 (308495658): adenomatosis polyposis coli protein [K02085]
* APC (308499450): adenomatosis polyposis coli protein [K02085]
* APC2 (308509189): adenomatosis polyposis coli protein [K02085]
* CDK4 (308502524): cyclin-dependent kinase 4 [K02089; EC 2.7.11.22]
* CDK6 (308510648): cyclin-dependent kinase 6 [K02091; EC 2.7.11.22]
* CTNNB1 (308507738): catenin beta 1 [K02105]
* AXIN1 (308493927): axin 1 [K02157]
* BAD (308504277): Bcl-2-antagonist of cell death [K02158]
* BAX (308489750): apoptosis regulator BAX [K02159]
* BCL2 (308510019): apoptosis regulator Bcl-2 [K02161]
* LOC308488488 (308488488): calmodulin [K02183]
* CALM3 (308490358): calmodulin [K02183]
* LOC308494843 (308494843): calmodulin [K02183]
* LOC308497357 (308497357): calmodulin [K02183]
* CALM1 (308497999): calmodulin [K02183]
* CALML4 (308498425): calmodulin [K02183]
* CALML6 (308500967): calmodulin [K02183]
* LOC308501159 (308501159): calmodulin [K02183]
* CALM2 (308506330): calmodulin [K02183]
* CASP3 (308496667): caspase 3 [K02187; EC 3.4.22.56]
* LOC308497428 (308497428): caspase 3 [K02187; EC 3.4.22.56]
* CDK2 (308502603): cyclin-dependent kinase 2 [K02206; EC 2.7.11.22]
* FZD2 (308488467): frizzled 2 [K02235]
* FZD3 (308508688): frizzled 3 [K02329]
* DVL3 (308487142): segment polarity protein dishevelled [K02353]
* DVL2 (308488410): segment polarity protein dishevelled [K02353]
* DVL1 (308500462): segment polarity protein dishevelled [K02353]
* FZD4 (308503893): frizzled 4 [K02354]
* FADD (308504225): FAS-associated death domain protein [K02373]
* FZD8 (308497771): frizzled 5/8 [K02375]
* FZD5 (308498638): frizzled 5/8 [K02375]
* FZD6 (308506484): frizzled 6 [K02376]
* FZD7 (308498520): frizzled 1/7 [K02432]
* FZD1 (308510222): frizzled 1/7 [K02432]
* NFKB1 (308496654): nuclear factor NF-kappa-B p105 subunit [K02580]
* NOTCH1 (308505301): Notch 1 [K02599]
* TCF7 (308491467): transcription factor 7 [K02620]
* PIK3R1 (308499960): phosphoinositide-3-kinase regulatory subunit alpha/beta/delta [K02649]
* LOC308500685 (308500685): phosphoinositide-3-kinase regulatory subunit alpha/beta/delta [K02649]
* PIK3R2 (308509166): phosphoinositide-3-kinase regulatory subunit alpha/beta/delta [K02649]
* PRKCA (308488212): classical protein kinase C alpha type [K02677; EC 2.7.11.13]
* FZD10 (308492419): frizzled 9/10 [K02842]
* FZD9 (308499983): frizzled 9/10 [K02842]
* GSK3B (308504421): glycogen synthase kinase 3 beta [K03083; EC 2.7.11.26]
* SKP1 (308491469): S-phase kinase-associated protein 1 [K03094]
* LOC308498772 (308498772): S-phase kinase-associated protein 1 [K03094]
* LOC308503947 (308503947): S-phase kinase-associated protein 1 [K03094]
* FRAT2 (308508280): frequently rearranged in advanced T-cell lymphomas 2 [K03096]
* SOS2 (308498430): son of sevenless [K03099]
* SOS1 (308505887): son of sevenless [K03099]
* TRAF1 (308504974): TNF receptor-associated factor 1 [K03172]
* TRAF2 (308504960): TNF receptor-associated factor 2 [K03173; EC 2.3.2.27]
* TRAF3 (308497597): TNF receptor-associated factor 3 [K03174]
* NTRK1 (308487239): neurotrophic tyrosine kinase receptor type 1 [K03176; EC 2.7.10.1]
* WNT1 (308502736): wingless-type MMTV integration site family, member 1 [K03209]
* CUL1 (308492923): cullin 1 [K03347]
* RBX1 (308501740): E3 ubiquitin-protein ligase RBX1 [K03868; EC 2.3.2.32]
* VHL (308507301): von Hippel-Lindau disease tumor supressor [K03871]
* ELOC (308506844): elongin-C [K03872]
* ELOB (308493414): elongin-B [K03873]
* BDKRB2 (308497376): bradykinin receptor B2 [K03916]
* AGTR1 (308503779): angiotensin II receptor type 1 [K04166]
* EDNRA (308509522): endothelin receptor type A [K04197]
* F2RL3 (308508623): coagulation factor II (thrombin) receptor-like 3 [K04236]
* PTGER1 (308508703): prostaglandin E receptor 1 [K04258]
* PTGER2 (308497684): prostaglandin E receptor 2 [K04259]
* LPAR6 (308496981): lysophosphatidic acid receptor 6 [K04273]
* LPAR4 (308494535): lysophosphatidic acid receptor 4 [K04275]
* LPAR1 (308505456): lysophosphatidic acid receptor 1 [K04289]
* LPAR2 (308509361): lysophosphatidic acid receptor 2 [K04291]
* PRKACB (308500581): protein kinase A [K04345; EC 2.7.11.11]
* PRKACA (308509116): protein kinase A [K04345; EC 2.7.11.11]
* GNG12 (308500485): guanine nucleotide-binding protein G(I)/G(S)/G(O) subunit gamma-12 [K04347]
* GNG14 (308509632): guanine nucleotide-binding protein G(I)/G(S)/G(O) subunit gamma-12 [K04347]
* FGF18 (308491652): fibroblast growth factor [K04358]
* FGF16 (308494718): fibroblast growth factor [K04358]
* FGF9 (308496451): fibroblast growth factor [K04358]
* FGF20 (308496747): fibroblast growth factor [K04358]
* FGF5 (308497215): fibroblast growth factor [K04358]
* FGF7 (308498290): fibroblast growth factor [K04358]
* FGF10 (308500017): fibroblast growth factor [K04358]
* FGF6 (308502069): fibroblast growth factor [K04358]
* FGF3 (308503060): fibroblast growth factor [K04358]
* FGF4 (308503737): fibroblast growth factor [K04358]
* FGF8 (308507813): fibroblast growth factor [K04358]
* FGF17 (308508605): fibroblast growth factor [K04358]
* FGF22 (308508887): fibroblast growth factor [K04358]
* EGFR (308510177): epidermal growth factor receptor [K04361; EC 2.7.10.1]
* FGFR1 (308496344): fibroblast growth factor receptor 1 [K04362; EC 2.7.10.1]
* PDGFRA (308506297): platelet-derived growth factor receptor alpha [K04363; EC 2.7.10.1]
* GRB2 (308489056): growth factor receptor-bound protein 2 [K04364]
* RAF1 (308507257): RAF proto-oncogene serine/threonine-protein kinase [K04366; EC 2.7.11.1]
* MAP2K2 (308508648): mitogen-activated protein kinase kinase 2 [K04369; EC 2.7.12.2]
* MAPK1 (308492400): mitogen-activated protein kinase 1/3 [K04371; EC 2.7.11.24]
* MAPK3 (308493891): mitogen-activated protein kinase 1/3 [K04371; EC 2.7.11.24]
* ELK1 (308494664): ETS domain-containing protein Elk-1 [K04375]
* MYC (308506816): Myc proto-oncogene protein [K04377]
* FOS (308497349): proto-oncogene protein c-fos [K04379]
* AXIN2 (308488437): axin 2 [K04385]
* FASLG (308486988): tumor necrosis factor ligand superfamily member 6 [K04389]
* FAS (308508349): tumor necrosis factor receptor superfamily member 6 [K04390]
* LOC308490717 (308490717): cell division control protein 42 [K04393]
* CDC42 (308501025): cell division control protein 42 [K04393]
* CASP7 (308508503): caspase 7 [K04397; EC 3.4.22.60]
* CASP8 (308498653): caspase 8 [K04398; EC 3.4.22.61]
* CASP9 (308501295): caspase 9 [K04399; EC 3.4.22.62]
* GADD45G (308505173): growth arrest and DNA-damage-inducible protein [K04402]
* GADD45B (308509213): growth arrest and DNA-damage-inducible protein [K04402]
* CRK (308488887): C-crk adapter molecule crk [K04438]
* CRKL (308492129): C-crk adapter molecule crk [K04438]
* LOC308505122 (308505122): C-crk adapter molecule crk [K04438]
* MAPK9 (308491899): mitogen-activated protein kinase 8/9/10 (c-Jun N-terminal kinase) [K04440; EC 2.7.11.24]
* MAPK10 (308493796): mitogen-activated protein kinase 8/9/10 (c-Jun N-terminal kinase) [K04440; EC 2.7.11.24]
* MAPK8 (308508380): mitogen-activated protein kinase 8/9/10 (c-Jun N-terminal kinase) [K04440; EC 2.7.11.24]
* JAK2 (308505255): Janus kinase 2 [K04447; EC 2.7.10.2]
* TP53 (308489091): tumor protein p53 [K04451]
* MAX (308498084): Max protein [K04453]
* AKT2 (308490466): RAC serine/threonine-protein kinase [K04456; EC 2.7.11.1]
* AKT3 (308493304): RAC serine/threonine-protein kinase [K04456; EC 2.7.11.1]
* AKT1 (308497689): RAC serine/threonine-protein kinase [K04456; EC 2.7.11.1]
* CHUK (308507894): inhibitor of nuclear factor kappa-B kinase subunit alpha [K04467; EC 2.7.11.10]
* NFKB2 (308508303): nuclear factor of kappa light polypeptide gene enhancer in B-cells 2 [K04469]
* RAD51 (308498310): DNA repair protein RAD51 [K04482]
* CTBP1 (308502626): C-terminal binding protein [K04496; EC 1.1.1.428]
* CTBP2 (308507878): C-terminal binding protein [K04496; EC 1.1.1.428]
* CREBBP (308493412): E1A/CREB-binding protein [K04498; EC 2.3.1.48]
* EP300 (308502650): E1A/CREB-binding protein [K04498; EC 2.3.1.48]
* SMAD2 (308510009): mothers against decapentaplegic homolog 2 [K04500]
* CCND1 (308504223): G1/S-specific cyclin-D1 [K04503]
* PPARD (308496292): peroxisome proliferator-activated receptor delta [K04504]
* ROCK1 (308510008): Rho-associated protein kinase 1 [K04514; EC 2.7.11.39]
* CAMK2A (308491482): calcium/calmodulin-dependent protein kinase (CaM kinase) II [K04515; EC 2.7.11.17]
* CAMK2G (308507873): calcium/calmodulin-dependent protein kinase (CaM kinase) II [K04515; EC 2.7.11.17]
* CAMK2D (308509327): calcium/calmodulin-dependent protein kinase (CaM kinase) II [K04515; EC 2.7.11.17]
* CAMK2B (308510569): calcium/calmodulin-dependent protein kinase (CaM kinase) II [K04515; EC 2.7.11.17]
* GNB5 (308497782): guanine nucleotide-binding protein subunit beta-5 [K04539]
* LOC308488620 (308488620): guanine nucleotide-binding protein G(I)/G(S)/G(O) subunit gamma-5 [K04542]
* LOC308506220 (308506220): guanine nucleotide-binding protein G(I)/G(S)/G(O) subunit gamma-5 [K04542]
* LOC308507206 (308507206): guanine nucleotide-binding protein G(I)/G(S)/G(O) subunit gamma-5 [K04542]
* GNG11 (308510369): guanine nucleotide-binding protein G(I)/G(S)/G(O) subunit gamma-11 [K04546]
* BCL2L1 (308490939): Bcl-2-like 1 (apoptosis regulator Bcl-X) [K04570]
* LOC308490892 (308490892): guanine nucleotide-binding protein G(s) subunit alpha [K04632]
* LOC308490893 (308490893): guanine nucleotide-binding protein G(s) subunit alpha [K04632]
* LOC308504853 (308504853): guanine nucleotide-binding protein G(q) subunit alpha [K04634]
* GNA11 (308508619): guanine nucleotide-binding protein subunit alpha-11 [K04635]
* GNA13 (308488147): guanine nucleotide-binding protein subunit alpha-13 [K04639]
* BMP4 (308497643): bone morphogenetic protein 4 [K04662]
* IFNG (308502196): interferon gamma [K04687]
* RPS6KB1 (308488818): ribosomal protein S6 kinase beta [K04688; EC 2.7.11.1]
* RPS6KB2 (308504370): ribosomal protein S6 kinase beta [K04688; EC 2.7.11.1]
* STAT3 (308488292): signal transducer and activator of transcription 3 [K04692]
* XIAP (308495458): E3 ubiquitin-protein ligase XIAP [K04725; EC 2.3.2.27]
* BID (308501790): BH3 interacting domain death agonist [K04726]
* NFKBIA (308497343): NF-kappa-B inhibitor alpha [K04734]
* RELA (308504232): transcription factor p65 [K04735]
* LOC308501803 (308501803): cytokine receptor common subunit beta [K04738]
* LOC308502035 (308502035): cytokine receptor common subunit beta [K04738]
* IL6R (308487703): interleukin 6 receptor [K05055]
* IL6ST (308500231): interleukin 6 signal transducer [K05060]
* CSF3R (308500647): granulocyte colony-stimulating factor receptor [K05061]
* IL12RB1 (308509422): interleukin 12 receptor beta-1 [K05063]
* IL12RB2 (308500701): interleukin 12 receptor beta-2 [K05064]
* IL23R (308500781): interleukin 23 receptor [K05065]
* IL5RA (308507657): interleukin 5 receptor alpha [K05067]
* IL2RA (308497411): interleukin 2 receptor alpha [K05068]
* IL2RB (308502453): interleukin 2 receptor beta [K05069]
* IL4R (308493707): interleukin 4 receptor [K05071]
* IL15RA (308497415): interleukin 15 receptor alpha [K05074]
* IL13RA1 (308494371): interleukin 13 receptor alpha-1 [K05076]
* EPOR (308509226): erythropoietin receptor [K05079]
* IGF1R (308493949): insulin-like growth factor 1 receptor [K05087; EC 2.7.10.1]
* PDGFRB (308491704): platelet-derived growth factor receptor beta [K05089; EC 2.7.10.1]
* CSF1R (308491481): macrophage colony-stimulating factor 1 receptor [K05090; EC 2.7.10.1]
* FLT3 (308496532): fms-related tyrosine kinase 3 [K05092; EC 2.7.10.1]
* FGFR2 (308507861): fibroblast growth factor receptor 2 [K05093; EC 2.7.10.1]
* FGFR3 (308495614): fibroblast growth factor receptor 3 [K05094; EC 2.7.10.1]
* FGFR4 (308491507): fibroblast growth factor receptor 4 [K05095; EC 2.7.10.1]
* FLT4 (308491720): FMS-like tyrosine kinase 4 [K05097; EC 2.7.10.1]
* MET (308493087): proto-oncogene tyrosine-protein kinase Met [K05099; EC 2.7.10.1]
* RET (308508425): proto-oncogene tyrosine-protein kinase Ret [K05126; EC 2.7.10.1]
* IFNAR2 (308489300): interferon receptor 2 [K05131]
* IFNGR1 (308495860): interferon gamma receptor 1 [K05132]
* IFNGR2 (308504966): interferon gamma receptor 2 [K05133]
* IL6 (308510498): interleukin 6 [K05405]
* IL12A (308489118): interleukin 12A [K05406]
* LOC308505091 (308505091): interferon alpha [K05414]
* LOC308505181 (308505181): interferon alpha [K05414]
* IL12B (308491651): interleukin 12B [K05425]
* IL5 (308491646): interleukin 5 [K05428]
* IL2 (308508879): interleukin 2 [K05429]
* IL7 (308506597): interleukin 7 [K05431]
* IL15 (308509220): interleukin 15 [K05433]
* IL13 (308491985): interleukin 13 [K05435]
* EPO (308499423): erythropoietin [K05437]
* VEGFD (308495423): vascular endothelial growth factor C/D [K05449]
* VEGFC (308496922): vascular endothelial growth factor C/D [K05449]
* FLT3LG (308489669): fms-related tyrosine kinase 3 ligand [K05454]
* IGF1 (308502349): insulin-like growth factor 1 [K05459]
* HGF (308510175): hepatocyte growth factor [K05460]
* KITLG (308502074): KIT ligand [K05461]
* LAMC1 (308486990): laminin, gamma 1 [K05635]
* LAMB1 (308510630): laminin, beta 1 [K05636]
* LAMA2 (308493616): laminin, alpha 1/2 [K05637]
* LAMA1 (308509990): laminin, alpha 1/2 [K05637]
* NFE2L2 (308498628): nuclear factor erythroid 2-related factor 2 [K05638]
* CTNNA1 (308491684): catenin alpha [K05691]
* CTNNA2 (308505828): catenin alpha [K05691]
* CTNNA3 (308508510): catenin alpha [K05691]
* FN1 (308498740): fibronectin 1 [K05717]
* ITGB1 (308510531): integrin beta 1 [K05719]
* PLCB4 (308490811): phosphatidylinositol phospholipase C, beta [K05858; EC 3.1.4.11]
* PLCB1 (308491341): phosphatidylinositol phospholipase C, beta [K05858; EC 3.1.4.11]
* PLCB2 (308497538): phosphatidylinositol phospholipase C, beta [K05858; EC 3.1.4.11]
* PLCB3 (308504243): phosphatidylinositol phospholipase C, beta [K05858; EC 3.1.4.11]
* PLCG2 (308489768): phosphatidylinositol phospholipase C, gamma-2 [K05859; EC 3.1.4.11]
* DLL3 (308490192): delta [K06051]
* DLL1 (308495876): delta [K06051]
* DLL4 (308497797): delta [K06051]
* JAG1 (308490708): jagged-1 [K06052]
* HES1 (308487299): hairy and enhancer of split 1 [K06054]
* LOC308492267 (308492267): histone deacetylase 1/2 [K06067; EC 3.5.1.98]
* HDAC2 (308495837): histone deacetylase 1/2 [K06067; EC 3.5.1.98]
* HDAC1 (308500836): histone deacetylase 1/2 [K06067; EC 3.5.1.98]
* PTCH1 (308505302): patched 1 [K06225]
* SMO (308492944): smoothened [K06226]
* SUFU (308508497): suppressor of fused [K06229]
* GLI3 (308510211): zinc finger protein GLI3 [K06230]
* HHIP (308508665): hedgehog interacting protein [K06231]
* LAMA5 (308490790): laminin, alpha 3/5 [K06240]
* LAMA3 (308509998): laminin, alpha 3/5 [K06240]
* LAMA4 (308496136): laminin, alpha 4 [K06241]
* LOC308507456 (308507456): laminin, beta 2 [K06243]
* LAMB2 (308507457): laminin, beta 2 [K06243]
* LAMB3 (308487512): laminin, beta 3 [K06244]
* LAMB4 (308510442): laminin, beta 4 [K06245]
* LAMC2 (308487437): laminin, gamma 2 [K06246]
* LAMC3 (308504581): laminin, gamma 3 [K06247]
* ITGA2B (308488720): integrin alpha 2B [K06476]
* ITGA2 (308499634): integrin alpha 2 [K06481]
* ITGA3 (308488675): integrin alpha 3 [K06482]
* ITGA6 (308498540): integrin alpha 6 [K06485]
* ITGAV (308499246): integrin alpha V [K06487]
* RB1 (308496980): retinoblastoma-associated protein [K06618]
* ABL1 (308504874): abelson tyrosine-protein kinase 1 [K06619; EC 2.7.10.2]
* CDKN1B (308502540): cyclin-dependent kinase inhibitor 1B [K06624]
* CCNE1 (308490222): G1/S-specific cyclin-E1 [K06626]
* CCNE2 (308506730): G1/S-specific cyclin-E1 [K06626]
* CCNA1 (308496708): cyclin-A [K06627]
* LOC308502188 (308502188): cyclin-A [K06627]
* CCNA2 (308509286): cyclin-A [K06627]
* LOC308487148 (308487148): E3 ubiquitin-protein ligase Mdm2 [K06643; EC 2.3.2.27]
* MDM2 (308502521): E3 ubiquitin-protein ligase Mdm2 [K06643; EC 2.3.2.27]
* FOXO1 (308496339): forkhead box protein O1 [K07201]
* MTOR (308501156): serine/threonine-protein kinase mTOR [K07203; EC 2.7.11.1]
* IKBKB (308497013): inhibitor of nuclear factor kappa-B kinase subunit beta [K07209; EC 2.7.11.10]
* IKBKG (308495469): inhibitor of nuclear factor kappa-B kinase subunit gamma [K07210]
* SLC2A1 (308500446): MFS transporter, SP family, solute carrier family 2 (facilitated glucose transporter), member 1 [K07299]
* ARHGEF12 (308503077): Rho guanine nucleotide exchange factor 12 [K07532]
* NRAS (308487838): GTPase NRas [K07828]
* RALA (308510356): Ras-related protein Ral-A [K07834]
* RALB (308498856): Ras-related protein Ral-B [K07835]
* RAC2 (308502058): Ras-related C3 botulinum toxin substrate 2 [K07860]
* ADCY1 (308510581): adenylate cyclase 1 [K08041; EC 4.6.1.1]
* ADCY2 (308500075): adenylate cyclase 2 [K08042; EC 4.6.1.1]
* ADCY3 (308506087): adenylate cyclase 3 [K08043; EC 4.6.1.1]
* ADCY4 (308497683): adenylate cyclase 4 [K08044; EC 4.6.1.1]
* ADCY5 (308487676): adenylate cyclase 5 [K08045; EC 4.6.1.1]
* HIF1A (308497319): hypoxia-inducible factor 1 alpha [K08268]
* RUNX1 (308488775): runt-related transcription factor 1 [K08367]
* LPAR5 (308502807): lysophosphatidic acid receptor 5 [K08390]
* RXRA (308505145): retinoid X receptor alpha [K08524]
* RXRG (308487868): retinoid X receptor gamma [K08526]
* PPARG (308507255): peroxisome proliferator-activated receptor gamma [K08530]
* ESR1 (308496069): estrogen receptor alpha [K08550]
* AR (308494300): androgen receptor [K08557]
* RALGDS (308505144): ral guanine nucleotide dissociation stimulator [K08732]
* MSH2 (308506367): DNA mismatch repair protein MSH2 [K08735]
* MSH3 (308499442): DNA mismatch repair protein MSH3 [K08736]
* LOC308491700 (308491700): cytochrome c [K08738]
* LOC308507958 (308507958): cytochrome c [K08738]
* CYCS (308510607): cytochrome c [K08738]
* BRCA2 (308496430): breast cancer 2 susceptibility protein [K08775]
* DAPK2 (308498129): death-associated protein kinase [K08803; EC 2.7.11.1]
* DAPK1 (308504871): death-associated protein kinase [K08803; EC 2.7.11.1]
* DAPK3 (308509593): death-associated protein kinase [K08803; EC 2.7.11.1]
* ARAF (308494660): A-Raf proto-oncogene serine/threonine-protein kinase [K08845; EC 2.7.11.1]
* CEBPA (308490104): CCAAT/enhancer binding protein (C/EBP), alpha [K09055]
* HEY2 (308496294): hairy and enhancer of split related with YRPW motif [K09091]
* HEYL (308500292): hairy and enhancer of split related with YRPW motif [K09091]
* HEY1 (308506599): hairy and enhancer of split related with YRPW motif [K09091]
* ARNT (308487495): aryl hydrocarbon receptor nuclear translocator [K09097]
* NCOA1 (308505867): nuclear receptor coactivator 1 [K09101; EC 2.3.1.48]
* NCOA4 (308508479): nuclear receptor coactivator 4 [K09289]
* TPM3 (308487086): tropomyosin 3 [K09290]
* LOC308494731 (308494731): tropomyosin 3 [K09290]
* TFG (308507864): protein TFG [K09292]
* PAX8 (308506129): paired box protein 8 [K09293]
* NKX3-1 (308509149): homeobox protein Nkx-3.1 [K09348]
* E2F2 (308500736): transcription factor E2F2 [K09389]
* MITF (308507761): microphthalmia-associated transcription factor [K09455]
* HSP90B1 (308502508): heat shock protein 90kDa beta [K09487]
* TRAF5 (308487904): TNF receptor-associated factor 5 [K09849]
* RASSF1 (308507078): Ras association domain-containing protein 1 [K09850]
* LOC308498083 (308498083): interleukin 8 [K10030]
* PMAIP1 (308509756): phorbol-12-myristate-13-acetate-induced protein 1 [K10131]
* BBC3 (308490214): Bcl-2-binding component 3 [K10132]
* CCND3 (308496127): G1/S-specific cyclin-D3 [K10152]
* ZBTB17 (308500798): zinc finger and BTB domain-containing protein 17 [K10500]
* PTCH2 (308500498): patched 2 [K11101]
* JAK1 (308500692): Janus kinase 1 [K11217; EC 2.7.10.2]
* STAT1 (308499117): signal transducer and activator of transcription 1 [K11220]
* STAT4 (308499119): signal transducer and activator of transcription 4 [K11222]
* LOC308488956 (308488956): signal transducer and activator of transcription 5A [K11223]
* STAT5B (308488072): signal transducer and activator of transcription 5B [K11224]
* STAT6 (308501710): signal transducer and activator of transcription 6 [K11225]
* NCOA3 (308490833): nuclear receptor coactivator 3 [K11256; EC 2.3.1.48]
* PTGS2 (308487573): prostaglandin-endoperoxide synthase 2 [K11987; EC 1.14.99.1]
* SHH (308492762): sonic hedgehog [K11988]
* ARHGEF1 (308490046): Rho guanine nucleotide exchange factor 1 [K12330]
* RASGRP2 (308503129): RAS guanyl-releasing protein 2 [K12361]
* RASGRP4 (308490558): RAS guanyl-releasing protein 4 [K12363]
* NOS2 (308488308): nitric-oxide synthase, inducible [K13241; EC 1.14.13.39]
* TGFB1 (308490146): transforming growth factor beta-1 [K13375]
* TGFB2 (308493298): transforming growth factor beta-2 [K13376]
* TGFB3 (308497375): transforming growth factor beta-3 [K13377]
* IGF2 (308504016): insulin-like growth factor 2 [K13769]
* BAK1 (308496178): Bcl-2 homologous antagonist/killer [K14021]
* BIRC2 (308503157): baculoviral IAP repeat-containing protein 2/3 [K16060]
* BIRC3 (308503506): baculoviral IAP repeat-containing protein 2/3 [K16060]
* GLI1 (308501971): zinc finger protein GLI1 [K16797]
* GLI2 (308498919): zinc finger protein GLI2 [K16798]
* VEGFB (308504274): vascular endothelial growth factor B [K16858]
* PGF (308497632): placenta growth factor [K16859]
* FGF1 (308491451): fibroblast growth factor 1 [K18496]
* KIF7 (308493988): kinesin family member 7 [K18806]
* PLEKHG5 (308501023): pleckstrin homology domain-containing family G member 5 [K19464]
* PRKCB (308493456): classical protein kinase C beta type [K19662; EC 2.7.11.13]
* PRKCG (308490169): classical protein kinase C gamma type [K19663; EC 2.7.11.13]
* NOTCH2 (308487928): Notch 2 [K20994]
* NOTCH4 (308495518): Notch 4 [K20996]
* BMP2 (308491248): bone morphogenetic protein 2 [K21283]
* TXNRD2 (308492698): thioredoxin reductase (NADPH) [K22182; EC 1.8.1.9]
* TXNRD1 (308502766): thioredoxin reductase (NADPH) [K22182; EC 1.8.1.9]
* TXNRD3 (308509675): thioredoxin reductase (NADPH) [K22182; EC 1.8.1.9]
* FGF23 (308502437): fibroblast growth factor 23 [K22428]
* SMAD3 (308497140): mothers against decapentaplegic homolog 3 [K23605]
